A KEGG organism pathway
Organism: Muntiacus reevesi (Reeves' muntjac) (Eukaryotes > Animals > Mammals > Artiodactyla)
Genes are placed on KEGG's reference pathway by orthology. The organism may not use every step.

Interactions and regulation (reference wiring, genes placed by orthology):
- Key: -> activation, -| inhibition, => induced expression, =| repressed expression, --- binding, -+- dissociation, ..> indirect effect, -/- lost interaction, ... state change.
- LAMA2/LAMA1 --- DAG1
- DAG1 --- DAG1
- DAG1 --- DMD (missing interaction)
- DAG1 --- the complex of SGCD + SGCG/SGCZ + SGCB + SGCA/SGCE
- DMD --- ACTG1/ACTB (missing interaction)
- CD55 -> FYN; ABL1/ABL2 (indirect effect)
- FYN -> CAV1 (phosphorylation)
- ABL1/ABL2 -> RAC1/RAC2/RAC3
- SSPN --- the complex of SGCD + SGCG/SGCZ + SGCB + SGCA/SGCE
- CAV3 --- NOS1
- NOS1 --- the complex of SNTA1 group (SNTA1, SNTB1, SNTB2, 136157463 [SNTB]) + DTNA + DMD
- CD40LG -> CD40
- CD80/CD86 -> CD28
- 136155719 [ICAM1]/136166450 [ICAM1] -> ITGAL/ITGB2
- CASP8 -> BID
- CASP9 -> CASP3

Genes:
- CASP3 (136176683): caspase 3 [K02187; EC 3.4.22.56]
- CD40 (136159657): tumor necrosis factor receptor superfamily member 5 [K03160]
- CD40LG (136154286): tumor necrosis factor ligand superfamily member 5 [K03161]
- EIF4G3 (136164675): translation initiation factor 4G [K03260]
- EIF4G1 (136173747): translation initiation factor 4G [K03260]
- EIF4G2 (136175940): translation initiation factor 4G [K03260]
- CD55 (136169970): (RefSeq) complement decay-accelerating factor isoform X1 [K04006]
- RAC1 (136160297): (RefSeq) ras-related C3 botulinum toxin substrate 1 isoform X1 [K04392]
- CASP8 (136164999): caspase 8 [K04398; EC 3.4.22.61]
- CASP9 (136168501): caspase 9 [K04399; EC 3.4.22.62]
- CCND1 (136169829): G1/S-specific cyclin-D1 [K04503]
- BID (136173622): BH3 interacting domain death agonist [K04726]
- CD80 (136173721): CD80 antigen [K05412]
- CD86 (136173136): (RefSeq) T-lymphocyte activation antigen CD86 isoform X1 [K05413]
- LAMA2 (136165234): laminin, alpha 1/2 [K05637]
- LAMA1 (136167653): laminin, alpha 1/2 [K05637]
- ACTG1 (136149337): (RefSeq) actin, cytoplasmic 2 [K05692]
- ACTB (136160283): (RefSeq) actin, cytoplasmic 1 [K05692]
- FYN (136150648): tyrosine-protein kinase Fyn [K05703; EC 2.7.10.2]
- ITGAL (136158544): (RefSeq) integrin alpha-L isoform X1 [K05718]
- DAG1 (136166828): dystroglycan 1 [K06265]
- CAV1 (136171191): caveolin 1 [K06278]
- ITGB2 (136173078): (RefSeq) integrin beta-2 [K06464]
- CD28 (136163254): CD28 antigen [K06470]
- 136155719: intercellular adhesion molecule 1 [K06490]
- 136166450: LOW QUALITY PROTEIN: intercellular adhesion molecule 1-like [K06490]
- ABL1 (136163693): abelson tyrosine-protein kinase 1 [K06619; EC 2.7.10.2]
- 136151230: BOLA class I histocompatibility antigen, alpha chain BL3-6-like [K06751]
- 136151408: BOLA class I histocompatibility antigen, alpha chain BL3-7 isoform X1 [K06751]
- 136151411: BOLA class I histocompatibility antigen, alpha chain BL3-7-like isoform X1 [K06751]
- 136151837: BOLA class I histocompatibility antigen, alpha chain BL3-7-like isoform X1 [K06751]
- 136151839: BOLA class I histocompatibility antigen, alpha chain BL3-7-like isoform X1 [K06751]
- 136151893: BOLA class I histocompatibility antigen, alpha chain BL3-7-like [K06751]
- 136151894: BOLA class I histocompatibility antigen, alpha chain BL3-7-like isoform X1 [K06751]
- 136151895: BOLA class I histocompatibility antigen, alpha chain BL3-7-like isoform X1 [K06751]
- 136151899: BOLA class I histocompatibility antigen, alpha chain BL3-6-like isoform X1 [K06751]
- 136156022: H-2 class I histocompatibility antigen, Q10 alpha chain-like isoform X1 [K06751]
- 136151031: HLA class II histocompatibility antigen, DM alpha chain isoform X1 [K06752]
- 136151183: DLA class II histocompatibility antigen, DR-1 beta chain-like [K06752]
- 136151258: HLA class II histocompatibility antigen, DO beta chain [K06752]
- 136151274: HLA class II histocompatibility antigen, DO alpha chain-like isoform X1 [K06752]
- 136151290: DLA class II histocompatibility antigen, DR-1 beta chain-like [K06752]
- 136151293: SLA class II histocompatibility antigen, DQ haplotype D alpha chain-like [K06752]
- 136151472: HLA class II histocompatibility antigen, DM beta chain [K06752]
- 136151520: boLa class II histocompatibility antigen, DQB*0101 beta chain-like [K06752]
- 136151522: boLa class II histocompatibility antigen, DQB*0101 beta chain [K06752]
- 136151523: SLA class II histocompatibility antigen, DQ haplotype D alpha chain-like [K06752]
- 136151524: HLA class II histocompatibility antigen, DQ alpha 2 chain-like [K06752]
- 136151568: HLA class II histocompatibility antigen, DR alpha chain [K06752]
- 136151796: DLA class II histocompatibility antigen, DR-1 beta chain-like [K06752]
- 136151844: HLA class II histocompatibility antigen, DQ beta 1 chain-like [K06752]
- CXADR (136152498): coxsackievirus and adenovirus receptor [K06788]
- PRF1 (136158114): perforin 1 [K07818]
- RAC2 (136159400): Ras-related C3 botulinum toxin substrate 2 [K07860]
- RAC3 (136150285): Ras-related C3 botulinum toxin substrate 3 [K07861]
- ABL2 (136168532): abelson tyrosine-protein kinase 2 [K08887; EC 2.7.10.2]
- DMD (136153557): dystrophin [K10366]
- SGCD (136156318): delta-sarcoglycan [K12563]
- SGCG (136144220): gamma-sarcoglycan [K12564]
- SGCA (136149754): alpha-sarcoglycan [K12565]
- SGCB (136152688): beta-sarcoglycan [K12566]
- CAV3 (136166659): caveolin 3 [K12959]
- NOS1 (136145735): nitric-oxide synthase, brain [K13240; EC 1.14.13.39]
- SSPN (136171454): sarcospan [K22194]
- SNTA1 (136159516): alpha-syntrophin [K24063]
- SNTB1 (136144945): beta-syntrophin [K24064]
- 136157463: beta-syntrophin [K24064]
- SNTB2 (136157464): beta-syntrophin [K24064]
- DTNA (136166281): dystrobrevin alpha [K26998]
- SGCE (136170927): epsilon-sarcoglycan [K27061]
- SGCZ (136176689): zeta-sarcoglycan [K27062]

This pathway is Viral myocarditis - Muntiacus reevesi (Reeves' muntjac).
KEGG pathway mree05416
Class: Human Diseases > Cardiovascular disease
